Organism: Eutrema salsugineum
Source: PlantRegMap
Method: promoter motif matches that lie in conserved elements or pass the FunTFBS conservation filter

Targets with a functional binding site (FunTFBS) (112):
Thhalv10000282m.g, Thhalv10000779m.g, Thhalv10000786m.g, Thhalv10000983m.g, Thhalv10001247m.g, Thhalv10001858m.g, Thhalv10002448m.g, Thhalv10002966m.g, Thhalv10003515m.g, Thhalv10003529m.g, Thhalv10003747m.g, Thhalv10003787m.g, Thhalv10003791m.g, Thhalv10003895m.g, Thhalv10004236m.g, Thhalv10004490m.g, Thhalv10004547m.g, Thhalv10005371m.g, Thhalv10005385m.g, Thhalv10005642m.g, Thhalv10005646m.g, Thhalv10005782m.g, Thhalv10006172m.g, Thhalv10006439m.g, Thhalv10006527m.g,
Thhalv10006615m.g, Thhalv10006720m.g, Thhalv10006736m.g, Thhalv10006912m.g, Thhalv10006958m.g, Thhalv10006990m.g, Thhalv10007051m.g, Thhalv10007462m.g, Thhalv10007536m.g, Thhalv10009645m.g, Thhalv10009728m.g, Thhalv10010074m.g, Thhalv10011181m.g, Thhalv10011214m.g, Thhalv10011977m.g, Thhalv10012428m.g, Thhalv10012450m.g, Thhalv10012488m.g, Thhalv10012532m.g, Thhalv10012547m.g, Thhalv10012590m.g, Thhalv10012806m.g, Thhalv10012869m.g, Thhalv10012985m.g, Thhalv10013079m.g,
Thhalv10013224m.g, Thhalv10014088m.g, Thhalv10014215m.g, Thhalv10014833m.g, Thhalv10014837m.g, Thhalv10015042m.g, Thhalv10015096m.g, Thhalv10015269m.g, Thhalv10015290m.g, Thhalv10015483m.g, Thhalv10015802m.g, Thhalv10016353m.g, Thhalv10016392m.g, Thhalv10016414m.g, Thhalv10016504m.g, Thhalv10016588m.g, Thhalv10018028m.g, Thhalv10018129m.g, Thhalv10018287m.g, Thhalv10018425m.g, Thhalv10018698m.g, Thhalv10018704m.g, Thhalv10018986m.g, Thhalv10019155m.g, Thhalv10019876m.g,
Thhalv10019906m.g, Thhalv10019987m.g, Thhalv10020112m.g, Thhalv10020334m.g, Thhalv10020445m.g, Thhalv10020897m.g, Thhalv10021242m.g, Thhalv10021296m.g, Thhalv10021422m.g, Thhalv10021801m.g, Thhalv10021841m.g, Thhalv10021963m.g, Thhalv10022061m.g, Thhalv10022288m.g, Thhalv10022493m.g, Thhalv10022581m.g, Thhalv10022705m.g, Thhalv10023463m.g, Thhalv10024359m.g, Thhalv10024364m.g, Thhalv10024534m.g, Thhalv10024708m.g, Thhalv10024871m.g, Thhalv10025116m.g, Thhalv10025286m.g,
Thhalv10025612m.g, Thhalv10025657m.g, Thhalv10025691m.g, Thhalv10025847m.g, Thhalv10026053m.g, Thhalv10026903m.g, Thhalv10027383m.g, Thhalv10027833m.g, Thhalv10028364m.g, Thhalv10028471m.g, Thhalv10028576m.g, Thhalv10029404m.g

Targets with a motif in a conserved element (201):
Thhalv10014478m.g, Thhalv10000464m.g, Thhalv10017562m.g, Thhalv10006462m.g, Thhalv10021916m.g, Thhalv10004118m.g, Thhalv10024582m.g, Thhalv10014963m.g, Thhalv10026823m.g, Thhalv10019937m.g, Thhalv10005349m.g, Thhalv10028404m.g, Thhalv10015202m.g, Thhalv10014729m.g, Thhalv10001817m.g, Thhalv10022253m.g, Thhalv10014586m.g, Thhalv10012994m.g, Thhalv10029474m.g, Thhalv10022901m.g, Thhalv10024264m.g, Thhalv10018524m.g, Thhalv10010848m.g, Thhalv10000481m.g, Thhalv10011306m.g,
Thhalv10025621m.g, Thhalv10017240m.g, Thhalv10024780m.g, Thhalv10001302m.g, Thhalv10028847m.g, Thhalv10021747m.g, Thhalv10007870m.g, Thhalv10021228m.g, Thhalv10001729m.g, Thhalv10019977m.g, Thhalv10017299m.g, Thhalv10007665m.g, Thhalv10019608m.g, Thhalv10007470m.g, Thhalv10014126m.g, Thhalv10018180m.g, Thhalv10007737m.g, Thhalv10017015m.g, Thhalv10016579m.g, Thhalv10024168m.g, Thhalv10016540m.g, Thhalv10001832m.g, Thhalv10001964m.g, Thhalv10019843m.g, Thhalv10002816m.g,
Thhalv10021991m.g, Thhalv10011772m.g, Thhalv10004273m.g, Thhalv10012855m.g, Thhalv10002575m.g, Thhalv10006450m.g, Thhalv10020955m.g, Thhalv10020192m.g, Thhalv10005930m.g, Thhalv10004386m.g, Thhalv10001281m.g, Thhalv10011499m.g, Thhalv10003585m.g, Thhalv10009989m.g, Thhalv10016129m.g, Thhalv10027185m.g, Thhalv10013982m.g, Thhalv10026262m.g, Thhalv10027750m.g, Thhalv10004404m.g, Thhalv10027119m.g, Thhalv10004626m.g, Thhalv10019940m.g, Thhalv10015512m.g, Thhalv10014543m.g,
Thhalv10027846m.g, Thhalv10008134m.g, Thhalv10018092m.g, Thhalv10006102m.g, Thhalv10008544m.g, Thhalv10012625m.g, Thhalv10001578m.g, Thhalv10013634m.g, Thhalv10011303m.g, Thhalv10020440m.g, Thhalv10003601m.g, Thhalv10029309m.g, Thhalv10001707m.g, Thhalv10020825m.g, Thhalv10020682m.g, Thhalv10020318m.g, Thhalv10009484m.g, Thhalv10002944m.g, Thhalv10016241m.g, Thhalv10007124m.g, Thhalv10001175m.g, Thhalv10014044m.g, Thhalv10001016m.g, Thhalv10017501m.g, Thhalv10024618m.g,
Thhalv10008139m.g, Thhalv10026234m.g, Thhalv10018127m.g, Thhalv10017981m.g, Thhalv10014960m.g, Thhalv10004856m.g, Thhalv10008129m.g, Thhalv10013693m.g, Thhalv10021599m.g, Thhalv10007007m.g, Thhalv10010957m.g, Thhalv10003815m.g, Thhalv10012527m.g, Thhalv10018400m.g, Thhalv10017409m.g, Thhalv10027595m.g, Thhalv10024314m.g, Thhalv10008443m.g, Thhalv10023419m.g, Thhalv10016441m.g, Thhalv10009498m.g, Thhalv10026276m.g, Thhalv10005107m.g, Thhalv10012417m.g, Thhalv10020733m.g,
Thhalv10023391m.g, Thhalv10023584m.g, Thhalv10022833m.g, Thhalv10005367m.g, Thhalv10024564m.g, Thhalv10004698m.g, Thhalv10009880m.g, Thhalv10001716m.g, Thhalv10029342m.g, Thhalv10024758m.g, Thhalv10011735m.g, Thhalv10028678m.g, Thhalv10024326m.g, Thhalv10010789m.g, Thhalv10012819m.g, Thhalv10013638m.g, Thhalv10025382m.g, Thhalv10029135m.g, Thhalv10018075m.g, Thhalv10024589m.g, Thhalv10004519m.g, Thhalv10014214m.g, Thhalv10013465m.g, Thhalv10004267m.g, Thhalv10001724m.g,
Thhalv10020013m.g, Thhalv10022429m.g, Thhalv10021934m.g, Thhalv10003657m.g, Thhalv10018614m.g, Thhalv10026984m.g, Thhalv10016139m.g, Thhalv10016347m.g, Thhalv10019068m.g, Thhalv10019081m.g, Thhalv10022960m.g, Thhalv10010261m.g, Thhalv10002570m.g, Thhalv10016848m.g, Thhalv10016664m.g, Thhalv10012789m.g, Thhalv10025058m.g, Thhalv10012731m.g, Thhalv10012565m.g, Thhalv10009684m.g, Thhalv10013575m.g, Thhalv10021591m.g, Thhalv10015971m.g, Thhalv10025007m.g, Thhalv10017215m.g,
Thhalv10024325m.g, Thhalv10002041m.g, Thhalv10008187m.g, Thhalv10022443m.g, Thhalv10019224m.g, Thhalv10006612m.g, Thhalv10010115m.g, Thhalv10003543m.g, Thhalv10022742m.g, Thhalv10004960m.g, Thhalv10024925m.g, Thhalv10010256m.g, Thhalv10010125m.g, Thhalv10011201m.g, Thhalv10001643m.g, Thhalv10001382m.g, Thhalv10003734m.g, Thhalv10015834m.g, Thhalv10008917m.g, Thhalv10018575m.g, Thhalv10001467m.g, Thhalv10003566m.g, Thhalv10009266m.g, Thhalv10003889m.g, Thhalv10012783m.g,
Thhalv10011589m.g

Regulon: Thhalv10013977m.g targets
